L-proline biosynthesis in Amycolatopsis keratiniphila

Class: Amino-acid biosynthesis. Proteins placed by automatic annotation (unreviewed entries).

Sub-pathway: L-glutamate 5-semialdehyde from L-glutamate
Step 1 of 2: glutamate 5-kinase (EC 2.7.2.11). Genes: proB (AORI_2004, R4T0Q5)
  L-glutamate + ATP = L-glutamyl 5-phosphate + ADP [RHEA:14877]

Sub-pathway: L-proline from L-glutamate 5-semialdehyde
Step 1 of 1: pyrroline-5-carboxylate reductase (EC 1.5.1.2). Genes: proC (AORI_0472, R4SSA0)
  L-proline + NAD(+) = (S)-1-pyrroline-5-carboxylate + NADH + 2 H(+) [RHEA:14105]
  L-proline + NADP(+) = (S)-1-pyrroline-5-carboxylate + NADPH + 2 H(+) [RHEA:14109]

Not placed at a step:
Other members. Genes: rocD (AORI_2665, R4T2L4)
